EMBL GEMs Lentzea albidocapillata NRRL B 24057: Butanoate metabolism
Organism: Lentzea albidocapillata NRRL B 24057
3 reactions and 4 genes.
The model file names no subsystems; reactions are grouped by the subsystem or pathway that their identifiers have in BiGG, VMH, KEGG or MetaCyc, so a group may be only a fragment of its pathway.

1. Acetoin dehydrogenase (ACTD), EC 1.1.1.303
   Nicotinamide adenine dinucleotide + R Acetoin → H+ + Nicotinamide adenine dinucleotide - reduced + Diacetyl  (cytosol)
   Genes: WP_030475434.1

2. Acetoin dehydrogenase (ACTDa)
   Nicotinamide adenine dinucleotide phosphate + R Acetoin → H+ + Nicotinamide adenine dinucleotide phosphate - reduced + Diacetyl  (cytosol)
   Genes: WP_030475434.1

3. HCO3 equilibration reaction (HCO3E), EC 4.2.1.1
   CO2 + H2O ⇌ H+ + Bicarbonate  (cytosol)
   Genes: WP_030476992.1 or WP_030477008.1 or WP_030480515.1 (can also be spontaneous)